DTTP biosynthesis in Aminipila butyrica

Class: Pyrimidine metabolism. Proteins placed by automatic annotation (unreviewed entries).

Member: thymidylate synthase (EC 2.1.1.45). Genes: thyA (Ami103574_13550, A0A858BXT5)
  dUMP + (6R)-5,10-methylene-5,6,7,8-tetrahydrofolate = 7,8-dihydrofolate + dTMP [RHEA:12104]
